# mRNA surveillance pathway - Dromaius novaehollandiae (emu)
KEGG pathway dne03015
Organism: Dromaius novaehollandiae (emu) (Eukaryotes > Animals > Birds > Palaeognathae)
Derived from the reference map by orthology, which does not show that the pathway is active here.
Class: Genetic Information Processing > Translation

Interactions and regulation (reference wiring, genes placed by orthology)
* NCBP1 binds NCBP2/112989714 [NCBP2] and UPF1.
* NUDT21 binds CPSF6/CPSF7.
* CLP1 binds PCF11.
* The complex of FIP1L1/112982965 [FIP1L1] + CPSF3 + CPSF2 + CPSF1 + CPSF4 binds the complex of WDR33 + WDR82 + PPP1CA/PPP1CC/PPP1CB + SSU72.
* NXF1 binds NXT2.
* SYMPK binds the complex of CSTF1 + CSTF2 + CSTF3.
* MSI2/DAZAP1/MSI1 binds PABPC1L/PABPC4/PABPC1.
* ETF1 binds the complex of UPF1 + UPF2 + UPF3A/UPF3B.
* The complex of UPF1 + UPF2 + UPF3A/UPF3B binds GSPT1.
* GSPT1 binds PABPC1L/PABPC4/PABPC1.
* SMG1 binds PPP2CB group (PPP2CB, PPP2CA, PPP2R2D, PPP2R2B, PPP2R2C, PPP2R2A, PPP2R3C, PPP2R3A, PPP2R3B, PPP2R5D, PPP2R5A, PPP2R5C, PPP2R5E) and SMG7.
* SMG1 activates UPF1 by phosphorylation and binding.
* SMG7 binds SMG5 and UPF1.
* SMG5 binds UPF1.
* PPP2CB group binds SMG5 and SMG6.
* SMG6 binds UPF1.
* HBS1L binds PELO.

Genes
* RNMT (112979827): mRNA cap guanine-N7 methyltransferase [K00565; EC 2.1.1.56]
* ETF1 (112981815): peptide chain release factor subunit 1 [K03265]
* GSPT1 (112981064): peptide chain release factor subunit 3 [K03267]
* PPP2R2D (112992663): serine/threonine-protein phosphatase 2A 55 kDa regulatory subunit B delta isoform [K04354]
* PPP2R2B (112994121): serine/threonine-protein phosphatase 2A 55 kDa regulatory subunit B beta isoform isoform X1 [K04354]
* PPP2R2C (112996489): protein phosphatase 2, regulatory subunit B, gamma isoform X1 [K04354]
* PPP2R2A (112996707): serine/threonine-protein phosphatase 2A 55 kDa regulatory subunit B alpha isoform isoform X1 [K04354]
* PPP2CB (112993042): serine/threonine-protein phosphatase 2A catalytic subunit beta isoform [K04382; EC 3.1.3.16]
* PPP2CA (112994101): serine/threonine-protein phosphatase 2A catalytic subunit alpha isoform [K04382; EC 3.1.3.16]
* SYMPK (112997246): symplekin [K06100]
* PPP1CA (112988649): serine/threonine-protein phosphatase PP1-alpha catalytic subunit [K06269; EC 3.1.3.16]
* PPP1CC (112991779): serine/threonine-protein phosphatase PP1-gamma catalytic subunit [K06269; EC 3.1.3.16]
* PPP1CB (112995931): serine/threonine-protein phosphatase PP1-beta catalytic subunit [K06269; EC 3.1.3.16]
* PELO (112995744): protein pelota [K06965]
* SMG1 (112981012): serine/threonine-protein kinase SMG1 isoform X1 [K08873; EC 2.7.11.1]
* SMG6 (112986385): protein SMG6 [K11124; EC 3.1.-.-]
* SMG5 (112990836): protein SMG5 [K11125]
* PPP2R3C (112980342): serine/threonine-protein phosphatase 2A regulatory subunit B'' subunit gamma isoform X1 [K11583]
* PPP2R3A (112983439): serine/threonine-protein phosphatase 2A regulatory subunit B'' subunit alpha isoform X1 [K11583]
* PPP2R3B (112988455): serine/threonine-protein phosphatase 2A regulatory subunit B'' subunit beta isoform X1 [K11583]
* PPP2R5D (112985550): serine/threonine-protein phosphatase 2A 56 kDa regulatory subunit delta isoform isoform X1 [K11584]
* PPP2R5A (112989462): serine/threonine-protein phosphatase 2A 56 kDa regulatory subunit alpha isoform [K11584]
* PPP2R5C (112989914): serine/threonine-protein phosphatase 2A 56 kDa regulatory subunit gamma isoform [K11584]
* PPP2R5E (112991424): serine/threonine-protein phosphatase 2A 56 kDa regulatory subunit epsilon isoform isoform X1 [K11584]
* RBM8A (112994406): RNA-binding protein 8A [K12876]
* MAGOH (112986605): protein mago nashi [K12877]
* NCBP1 (112989809): nuclear cap-binding protein subunit 1 [K12882]
* NCBP2 (112981682): nuclear cap-binding protein subunit 2 [K12883]
* 112989714: nuclear cap-binding protein subunit 2 [K12883]
* EIF4A3 (112989402): eukaryotic initiation factor 4A-III [K13025; EC 5.6.2.7]
* PNN (112995438): pinin [K13114]
* PABPC1L (112979060): polyadenylate-binding protein [K13126]
* PABPC4 (112981997): polyadenylate-binding protein [K13126]
* PABPC1 (112994943): polyadenylate-binding protein [K13126]
* SRRM1 (112982054): serine/arginine repetitive matrix protein 1 [K13171]
* RNGTT (112979324): mRNA-capping enzyme isoform X1 [K13917; EC 2.7.7.50, 3.6.1.74]
* NXF1 (112996197): nuclear RNA export factor 1 [K14284]
* NXT2 (112992575): NTF2-related export protein 2 isoform X1 [K14285]
* PYM1 (112994197): partner of Y14 and mago [K14294]
* CASC3 (112996765): protein CASC3 [K14323]
* SAP18 (112988370): histone deacetylase complex subunit SAP18 [K14324]
* RNPS1 (112983379): RNA-binding protein with serine-rich domain 1 [K14325]
* UPF1 (112992322): regulator of nonsense transcripts 1 [K14326; EC 5.6.2.5, 5.6.2.3]
* UPF2 (112994760): regulator of nonsense transcripts 2 [K14327]
* UPF3A (112981368): regulator of nonsense transcripts 3 [K14328]
* UPF3B (112997193): regulator of nonsense transcripts 3 [K14328]
* PAPOLG (112980034): poly(A) polymerase gamma isoform X1 [K14376; EC 2.7.7.19]
* PAPOLA (112987683): poly(A) polymerase type 3 isoform X1 [K14376; EC 2.7.7.19]
* PABPN1 (112984254): polyadenylate-binding protein 2 [K14396]
* PABPN1L (112989070): polyadenylate-binding protein 2 [K14396]
* NUDT21 (112990431): cleavage and polyadenylation specificity factor subunit 5 [K14397]
* CPSF6 (112983313): cleavage and polyadenylation specificity factor subunit 6/7 [K14398]
* CPSF7 (112988623): cleavage and polyadenylation specificity factor subunit 6/7 [K14398]
* CLP1 (112991677): polyribonucleotide 5'-hydroxyl-kinase Clp1 [K14399; EC 2.7.1.78]
* PCF11 (112986681): pre-mRNA cleavage complex 2 protein Pcf11 isoform X1 [K14400]
* CPSF1 (112996814): cleavage and polyadenylation specificity factor subunit 1 [K14401]
* CPSF2 (112990150): cleavage and polyadenylation specificity factor subunit 2 [K14402]
* CPSF3 (112981508): cleavage and polyadenylation specificity factor subunit 3 isoform X1 [K14403; EC 3.1.27.-]
* CPSF4 (112980389): cleavage and polyadenylation specificity factor subunit 4 [K14404]
* FIP1L1 (112979443): pre-mRNA 3'-end-processing factor FIP1 [K14405]
* 112982965: pre-mRNA 3'-end-processing factor FIP1 [K14405]
* CSTF1 (112984203): cleavage stimulation factor subunit 1 [K14406]
* CSTF2 (112989706): cleavage stimulation factor subunit 2 [K14407]
* CSTF3 (112990106): cleavage stimulation factor subunit 3 [K14408]
* SMG7 (112983709): protein SMG7 [K14409]
* MSI2 (112986751): RNA-binding protein Musashi [K14411]
* DAZAP1 (112993215): RNA-binding protein Musashi [K14411]
* MSI1 (112994592): RNA-binding protein Musashi [K14411]
* HBS1L (112995019): elongation factor 1 alpha-like protein [K14416]
* WDR82 (112986941): COMPASS component SWD2 [K14962]
* WDR33 (112988839): polyadenylation factor subunit 2 [K15542]
* SSU72 (112993623): RNA polymerase II subunit A C-terminal domain phosphatase SSU72 isoform X1 [K15544; EC 3.1.3.16]
* 112990633: ATP-dependent RNA helicase DDX19A [K18655; EC 5.6.2.7]
* GLE1 (112989562): nucleoporin GLE1 [K18723]
* TARDBP (112980567): TAR DNA-binding protein 43 [K23600]
